# Protein translocation > nucleus > nucleocytoplasmic transport > karyopherin beta transport receptors > XPO2 export karyopherin

Organism: Chondrus crispus
Source: MapMan bin assignment (Mercator4 X4, Ensembl Plants 39)

Genes assigned to this bin (1):
- CHC_T00010319001 (Cellular apoptosis susceptibility protein, Chromosome segregation 1-like protein,Exportin)

Identifier: 23.5.1.2.9
Parent bin: Protein translocation > nucleus > nucleocytoplasmic transport > karyopherin beta transport receptors
